Organism: Micromonas commoda
Source: MapMan bin assignment (PLAZA 5.0)

Genes assigned to this bin (1):
- MCO14G401

MapMan bin: Protein translocation > chloroplast > inner envelope Sec2 post-import insertion system > component SecA2
Identifier: 23.1.4.1
Parent bin: Protein translocation > chloroplast > inner envelope Sec2 post-import insertion system
